(R)-pantothenate biosynthesis in Winogradskyella wandonensis

Class: Cofactor biosynthesis. Proteins placed by automatic annotation (unreviewed entries).

Sub-pathway: (R)-pantoate from 3-methyl-2-oxobutanoate
Step 1 of 2: 3-methyl-2-oxobutanoate hydroxymethyltransferase (EC 2.1.2.11). Genes: panB (DFQ05_0523, A0A4R1KV13)
  (6R)-5,10-methylene-5,6,7,8-tetrahydrofolate + 3-methyl-2-oxobutanoate + H2O = 2-dehydropantoate + (6S)-5,6,7,8-tetrahydrofolate [RHEA:11824]

Sub-pathway: beta-alanine from L-aspartate
Step 1 of 1: aspartate 1-decarboxylase (EC 4.1.1.11). Genes: panD (DFQ05_1420, A0A4V2PTS5)
  L-aspartate + H(+) = beta-alanine + CO2 [RHEA:19497]

Sub-pathway: (R)-pantothenate from (R)-pantoate and beta-alanine
Step 1 of 1: pantoate--beta-alanine ligase (AMP-forming) (EC 6.3.2.1). Genes: panC (DFQ05_1421, A0A4R1KRL5)
  (R)-pantoate + beta-alanine + ATP = (R)-pantothenate + AMP + diphosphate + H(+) [RHEA:10912]
